Organism: Bordetella genomosp. 2. Proteins placed by automatic annotation (unreviewed entries).

Member: tRNA (guanine(46)-N(7))-methyltransferase (EC 2.1.1.33). Genes: trmB (CAL24_20480, A0A261VFW3)
  guanosine(46) in tRNA + S-adenosyl-L-methionine = N(7)-methylguanosine(46) in tRNA + S-adenosyl-L-homocysteine [RHEA:42708]

Pathway: N(7)-methylguanine-tRNA biosynthesis (trna modification) in Bordetella genomosp. 2.
